Organism: Oropetium thomaeum
Source: PlantRegMap
Method: promoter scan with the factor's binding motif, no further support

Genes with the motif in their promoter (392):
Oropetium_20150105_13472 Oropetium_20150105_23801 Oropetium_20150105_22995 Oropetium_20150105_24503 Oropetium_20150105_12709 Oropetium_20150105_25180 Oropetium_20150105_27265 Oropetium_20150105_07147 Oropetium_20150105_05207 Oropetium_20150105_28147 Oropetium_20150105_19236 Oropetium_20150105_02365 Oropetium_20150105_06234 Oropetium_20150105_04750 Oropetium_20150105_04448 Oropetium_20150105_05759 Oropetium_20150105_26645 Oropetium_20150105_07372 Oropetium_20150105_26956 Oropetium_20150105_17439 Oropetium_20150105_11591 Oropetium_20150105_04514 Oropetium_20150105_06102 Oropetium_20150105_27581 Oropetium_20150105_21533
Oropetium_20150105_13452 Oropetium_20150105_10077 Oropetium_20150105_06404 Oropetium_20150105_07904 Oropetium_20150105_19246 Oropetium_20150105_01231 Oropetium_20150105_02387 Oropetium_20150105_03922 Oropetium_20150105_25449 Oropetium_20150105_10148 Oropetium_20150105_09497 Oropetium_20150105_11364 Oropetium_20150105_05801 Oropetium_20150105_24096 Oropetium_20150105_16171 Oropetium_20150105_04527 Oropetium_20150105_19503 Oropetium_20150105_20359 Oropetium_20150105_00287 Oropetium_20150105_00008 Oropetium_20150105_08042 Oropetium_20150105_09994 Oropetium_20150105_06615 Oropetium_20150105_27620 Oropetium_20150105_20223
Oropetium_20150105_16608 Oropetium_20150105_09298 Oropetium_20150105_17328 Oropetium_20150105_10745 Oropetium_20150105_20349 Oropetium_20150105_17515 Oropetium_20150105_08363 Oropetium_20150105_24544 Oropetium_20150105_19208 Oropetium_20150105_18925 Oropetium_20150105_14082 Oropetium_20150105_12555 Oropetium_20150105_14629 Oropetium_20150105_07242 Oropetium_20150105_13157 Oropetium_20150105_21607 Oropetium_20150105_15683 Oropetium_20150105_08003 Oropetium_20150105_01867 Oropetium_20150105_03875 Oropetium_20150105_25165 Oropetium_20150105_14014 Oropetium_20150105_00612 Oropetium_20150105_08446 Oropetium_20150105_02850
Oropetium_20150105_13223 Oropetium_20150105_26563 Oropetium_20150105_12155 Oropetium_20150105_16908 Oropetium_20150105_12628 Oropetium_20150105_21105 Oropetium_20150105_25154 Oropetium_20150105_25163 Oropetium_20150105_10734 Oropetium_20150105_12844 Oropetium_20150105_25314 Oropetium_20150105_20652 Oropetium_20150105_25201 Oropetium_20150105_11100 Oropetium_20150105_23418 Oropetium_20150105_20401 Oropetium_20150105_21975 Oropetium_20150105_23111 Oropetium_20150105_09987 Oropetium_20150105_01033 Oropetium_20150105_17738 Oropetium_20150105_02814 Oropetium_20150105_16335 Oropetium_20150105_08536 Oropetium_20150105_23397
Oropetium_20150105_07699 Oropetium_20150105_00934 Oropetium_20150105_24459 Oropetium_20150105_18614 Oropetium_20150105_26809 Oropetium_20150105_04523 Oropetium_20150105_04042 Oropetium_20150105_19635 Oropetium_20150105_14119 Oropetium_20150105_23922 Oropetium_20150105_22440 Oropetium_20150105_08342 Oropetium_20150105_00071 Oropetium_20150105_28446 Oropetium_20150105_14602 Oropetium_20150105_07048 Oropetium_20150105_06683 Oropetium_20150105_22690 Oropetium_20150105_22722 Oropetium_20150105_03420 Oropetium_20150105_10376 Oropetium_20150105_03363 Oropetium_20150105_15179 Oropetium_20150105_00794 Oropetium_20150105_15818
Oropetium_20150105_16849 Oropetium_20150105_19190 Oropetium_20150105_17357 Oropetium_20150105_20292 Oropetium_20150105_14609 Oropetium_20150105_08768 Oropetium_20150105_20616 Oropetium_20150105_01018 Oropetium_20150105_19721 Oropetium_20150105_11269 Oropetium_20150105_24336 Oropetium_20150105_17274 Oropetium_20150105_25742 Oropetium_20150105_15489 Oropetium_20150105_15028 Oropetium_20150105_00818 Oropetium_20150105_03684 Oropetium_20150105_07455 Oropetium_20150105_10679 Oropetium_20150105_18430 Oropetium_20150105_27795 Oropetium_20150105_05539 Oropetium_20150105_21602 Oropetium_20150105_03449 Oropetium_20150105_03864
Oropetium_20150105_05022 Oropetium_20150105_24834 Oropetium_20150105_05300 Oropetium_20150105_06232 Oropetium_20150105_05319 Oropetium_20150105_07609 Oropetium_20150105_00992 Oropetium_20150105_08725 Oropetium_20150105_14167 Oropetium_20150105_24869 Oropetium_20150105_08959 Oropetium_20150105_07057 Oropetium_20150105_00307 Oropetium_20150105_23316 Oropetium_20150105_10303 Oropetium_20150105_27364 Oropetium_20150105_22296 Oropetium_20150105_08095 Oropetium_20150105_05031 Oropetium_20150105_24620 Oropetium_20150105_01976 Oropetium_20150105_20898 Oropetium_20150105_25185 Oropetium_20150105_22521 Oropetium_20150105_20435
Oropetium_20150105_26773 Oropetium_20150105_09541 Oropetium_20150105_27308 Oropetium_20150105_24390 Oropetium_20150105_24774 Oropetium_20150105_01420 Oropetium_20150105_07934 Oropetium_20150105_14309 Oropetium_20150105_05721 Oropetium_20150105_19490 Oropetium_20150105_11399 Oropetium_20150105_08272 Oropetium_20150105_09308 Oropetium_20150105_12582 Oropetium_20150105_16404 Oropetium_20150105_00426 Oropetium_20150105_19466 Oropetium_20150105_08174 Oropetium_20150105_23146 Oropetium_20150105_25565 Oropetium_20150105_05301 Oropetium_20150105_20586 Oropetium_20150105_10947 Oropetium_20150105_27998 Oropetium_20150105_14576
Oropetium_20150105_25436 Oropetium_20150105_24738 Oropetium_20150105_00268 Oropetium_20150105_24543 Oropetium_20150105_10540 Oropetium_20150105_09024 Oropetium_20150105_21452 Oropetium_20150105_21597 Oropetium_20150105_12908 Oropetium_20150105_21753 Oropetium_20150105_22417 Oropetium_20150105_18600 Oropetium_20150105_24460 Oropetium_20150105_26334 Oropetium_20150105_21451 Oropetium_20150105_07815 Oropetium_20150105_17751 Oropetium_20150105_00028 Oropetium_20150105_25699 Oropetium_20150105_00070 Oropetium_20150105_15643 Oropetium_20150105_17604 Oropetium_20150105_27226 Oropetium_20150105_27317 Oropetium_20150105_09522
Oropetium_20150105_04086 Oropetium_20150105_13066 Oropetium_20150105_27073 Oropetium_20150105_27560 Oropetium_20150105_17329 Oropetium_20150105_13784 Oropetium_20150105_00211 Oropetium_20150105_06503 Oropetium_20150105_22849 Oropetium_20150105_13852 Oropetium_20150105_20561 Oropetium_20150105_23745 Oropetium_20150105_24504 Oropetium_20150105_13294 Oropetium_20150105_10157 Oropetium_20150105_25429 Oropetium_20150105_11687 Oropetium_20150105_01556 Oropetium_20150105_26124 Oropetium_20150105_21681 Oropetium_20150105_21777 Oropetium_20150105_01427 Oropetium_20150105_22579 Oropetium_20150105_24332 Oropetium_20150105_15684
Oropetium_20150105_18935 Oropetium_20150105_22168 Oropetium_20150105_25481 Oropetium_20150105_22239 Oropetium_20150105_22543 Oropetium_20150105_00055 Oropetium_20150105_24425 Oropetium_20150105_13976 Oropetium_20150105_20447 Oropetium_20150105_21931 Oropetium_20150105_01973 Oropetium_20150105_08778 Oropetium_20150105_12428 Oropetium_20150105_21504 Oropetium_20150105_19925 Oropetium_20150105_15462 Oropetium_20150105_22209 Oropetium_20150105_16542 Oropetium_20150105_20762 Oropetium_20150105_02204 Oropetium_20150105_11763 Oropetium_20150105_12237 Oropetium_20150105_11180 Oropetium_20150105_13241 Oropetium_20150105_01284
Oropetium_20150105_15877 Oropetium_20150105_19143 Oropetium_20150105_16592 Oropetium_20150105_02516 Oropetium_20150105_23109 Oropetium_20150105_15502 Oropetium_20150105_27816 Oropetium_20150105_24230 Oropetium_20150105_10149 Oropetium_20150105_08378 Oropetium_20150105_07516 Oropetium_20150105_10360 Oropetium_20150105_13164 Oropetium_20150105_19165 Oropetium_20150105_01800 Oropetium_20150105_10027 Oropetium_20150105_21351 Oropetium_20150105_18155 Oropetium_20150105_28288 Oropetium_20150105_16174 Oropetium_20150105_10549 Oropetium_20150105_10064 Oropetium_20150105_02340 Oropetium_20150105_24092 Oropetium_20150105_19973
Oropetium_20150105_17027 Oropetium_20150105_14814 Oropetium_20150105_13458 Oropetium_20150105_03544 Oropetium_20150105_08912 Oropetium_20150105_16026 Oropetium_20150105_06498 Oropetium_20150105_22375 Oropetium_20150105_05044 Oropetium_20150105_08010 Oropetium_20150105_00039 Oropetium_20150105_06118 Oropetium_20150105_22794 Oropetium_20150105_11506 Oropetium_20150105_26316 Oropetium_20150105_25770 Oropetium_20150105_16818 Oropetium_20150105_01356 Oropetium_20150105_13143 Oropetium_20150105_09407 Oropetium_20150105_00244 Oropetium_20150105_23203 Oropetium_20150105_07770 Oropetium_20150105_09751 Oropetium_20150105_09037
Oropetium_20150105_04293 Oropetium_20150105_13850 Oropetium_20150105_12067 Oropetium_20150105_24586 Oropetium_20150105_16352 Oropetium_20150105_25605 Oropetium_20150105_24990 Oropetium_20150105_00662 Oropetium_20150105_27851 Oropetium_20150105_20336 Oropetium_20150105_20066 Oropetium_20150105_17728 Oropetium_20150105_22341 Oropetium_20150105_03160 Oropetium_20150105_28289 Oropetium_20150105_01210 Oropetium_20150105_20723 Oropetium_20150105_01972 Oropetium_20150105_18543 Oropetium_20150105_26059 Oropetium_20150105_20274 Oropetium_20150105_28151 Oropetium_20150105_08595 Oropetium_20150105_21299 Oropetium_20150105_26672
Oropetium_20150105_21205 Oropetium_20150105_09010 Oropetium_20150105_06034 Oropetium_20150105_24411 Oropetium_20150105_01119 Oropetium_20150105_02257 Oropetium_20150105_03745 Oropetium_20150105_00138 Oropetium_20150105_08427 Oropetium_20150105_21543 Oropetium_20150105_02731 Oropetium_20150105_21438 Oropetium_20150105_25872 Oropetium_20150105_11634 Oropetium_20150105_16502 Oropetium_20150105_11920 Oropetium_20150105_26264 Oropetium_20150105_17911 Oropetium_20150105_09256 Oropetium_20150105_20011 Oropetium_20150105_02779 Oropetium_20150105_23052 Oropetium_20150105_23665 Oropetium_20150105_12528 Oropetium_20150105_07358
Oropetium_20150105_07620 Oropetium_20150105_16613 Oropetium_20150105_28106 Oropetium_20150105_21517 Oropetium_20150105_00330 Oropetium_20150105_04028 Oropetium_20150105_10696 Oropetium_20150105_13761 Oropetium_20150105_00368 Oropetium_20150105_09084 Oropetium_20150105_27653 Oropetium_20150105_13454 Oropetium_20150105_25865 Oropetium_20150105_13339 Oropetium_20150105_24120 Oropetium_20150105_18326 Oropetium_20150105_10314

Regulon: Oropetium_20150105_25714 targets
